L-threonine biosynthesis in Streptococcus peroris ATCC 700780

Class: Amino-acid biosynthesis. Proteins placed by automatic annotation (unreviewed entries).

Sub-pathway: L-threonine from L-aspartate
Step 1 of 5: aspartate kinase (EC 2.7.2.4). Genes: lysC (HMPREF9180_0302, E8K9Z7)
  L-aspartate + ATP = 4-phospho-L-aspartate + ADP [RHEA:23776]
Step 2 of 5: aspartate-semialdehyde dehydrogenase (EC 1.2.1.11). Genes: asd (HMPREF9180_0885, E8KBN0)
  L-aspartate 4-semialdehyde + phosphate + NADP(+) = 4-phospho-L-aspartate + NADPH + H(+) [RHEA:24284]
Step 3 of 5: homoserine dehydrogenase (EC 1.1.1.3). Genes: thrA (HMPREF9180_1178, E8KCH3)
  L-homoserine + NADP(+) = L-aspartate 4-semialdehyde + NADPH + H(+) [RHEA:15761]
Step 4 of 5: homoserine kinase (EC 2.7.1.39). Genes: thrB (HMPREF9180_1177, E8KCH2)
  L-homoserine + ATP = O-phospho-L-homoserine + ADP + H(+) [RHEA:13985]
